Pyruvate fermentation in Streptomyces buecherae

Class: Fermentation. Proteins placed by automatic annotation (unreviewed entries).

Sub-pathway: formate from pyruvate
Step 1 of 1: formate C-acetyltransferase (EC 2.3.1.54). Genes: pflB (HUT08_02555, A0A7H8N2G1)
  formate + acetyl-CoA = pyruvate + CoA [RHEA:11844]
